One subsystem of EMBL GEMs Bacillus xerothermodurans ATCC 27380, a genome-scale metabolic model of Bacillus xerothermodurans ATCC 27380: 7 reactions and 5 genes.
The model file names no subsystems; reactions are grouped by the subsystem or pathway that their identifiers have in BiGG, VMH, KEGG or MetaCyc, so a group may be only a fragment of its pathway.

1. L-alanine dehydrogenase, EC 1.4.1.1
   L-Alanine + H2O + NAD+ → H+ + NADH + Ammonium + Pyruvate  (cytosol)
   Genes: WP_089199358.1

2. Citramalate synthase
   Acetyl-CoA + H2O + Pyruvate → CoA + H+ + Citramalate  (cytosol)
   Genes: WP_089199810.1

3. Citramalate dehydratase
   Citramalate ⇌ H2O + Citraconate  (cytosol)

4. 3-methylmalate hydratase, EC 4.2.1.35
   H2O + Citraconate ⇌ D-erythro-3-Methylmalate  (cytosol)

5. 3-methylmalate dehydrogenase, EC 1.1.1
   NAD+ + D-erythro-3-Methylmalate → H+ + NADH + 2-methyl-3-oxosuccinate  (cytosol)
   Genes: WP_089200140.1

6. 2-methyl-3-oxosuccinate decarboxylation, EC 4.1.1.3
   H+ + 2-methyl-3-oxosuccinate → 2-Oxobutanoate + CO2  (cytosol)
   Genes: none (spontaneous)

7. Ornithine transacetylase, EC 2.3.1.35
   N2-Acetyl-L-ornithine + L-Glutamate ⇌ N-Acetyl-L-glutamate + Ornithine  (cytosol)
   Genes: WP_089198311.1 or WP_089201635.1

Genes: WP_089200140.1, WP_089199358.1, WP_089199810.1, WP_089198311.1, WP_089201635.1

Subsystem: Amino Acid Metabolism